UDP-alpha-D-xylose biosynthesis in Dicentrarchus labrax

Class: Nucleotide-sugar biosynthesis. Proteins placed by automatic annotation (unreviewed entries).

Sub-pathway: UDP-alpha-D-xylose from UDP-alpha-D-glucuronate
Step 1 of 1: UDP-glucuronate decarboxylase (EC 4.1.1.35). Genes: ENSDLAG00005016009.2 (A0A8C4H3E0)
  UDP-alpha-D-glucuronate + H(+) = UDP-alpha-D-xylose + CO2 [RHEA:23916]
